Organism: Schrenkiella parvula
Source: MapMan bin assignment (PLAZA 5.0)

Genes assigned to this bin (1):
- Sp3g09500

MapMan bin: RNA biosynthesis > RNA polymerase II-dependent transcription > transcription elongation > ELONGATOR transcription elongation complex > component ELP4
Identifier: 15.3.5.2.4
Parent bin: RNA biosynthesis > RNA polymerase II-dependent transcription > transcription elongation > ELONGATOR transcription elongation complex
